NAD biosynthesis in Mycobacterium avium sub paratuberculosis K-10

Genome GCF_000007865.1 (Actinomycetota); 7 of 9 orthologous groups present.

- NadB, Aspartate oxidase (COG0029; EC 1.4.3.16): MAP_RS06550 (WP_172953360.1, 529 aa)
- NadA, Quinolinate synthase (COG0379; EC 2.5.1.72): MAP_RS06545 (WP_003877726.1, 349 aa)
- NadC, Nicotinate-nucleotide pyrophosphorylase (COG0157; EC 2.4.2.19): MAP_RS06555 (WP_003876203.1, 284 aa)
- PncB, Nicotinate phosphoribosyltransferase (COG1488; EC 6.3.4.21): MAP_RS12385 (WP_003873200.1, 444 aa)
- NadD, Nicotinate mononucleotide adenylyltransferase (COG1057; EC 2.7.7.18): MAP_RS11420 (WP_010949532.1, 222 aa)
- NadE, NAD+ synthase (COG0171; EC 6.3.1.5): MAP_RS11490 (WP_010949541.1, 680 aa)
- PncC, Nicotinamide mononucleotide deamidase (COG1546; EC 3.5.1.42): MAP_RS08260 (WP_010949282.1, 434 aa)
Not found in this genome: NadR (COG1056), NadR3 (COG3172)
